Organism: Halobacterium jilantaiense. Proteins placed by automatic annotation (unreviewed entries).

Sub-pathway: chorismate from D-erythrose 4-phosphate and phosphoenolpyruvate
Step 3 of 7: 3-dehydroquinate dehydratase (EC 4.2.1.10). Genes: aroD (SAMN04487945_1228, A0A1I0NXP0)
  3-dehydroquinate = 3-dehydroshikimate + H2O [RHEA:21096]
Step 4 of 7: shikimate dehydrogenase (NADP(+)) (EC 1.1.1.25). Genes: aroE (SAMN04487945_1165, A0A1I0NUT9)
  shikimate + NADP(+) = 3-dehydroshikimate + NADPH + H(+) [RHEA:17737]
Step 5 of 7: shikimate kinase (EC 2.7.1.71). Genes: aroK (SAMN04487945_0080, A0A1I0MK09)
  shikimate + ATP = 3-phosphoshikimate + ADP + H(+) [RHEA:13121]
Step 6 of 7: 3-phosphoshikimate 1-carboxyvinyltransferase (EC 2.5.1.19). Genes: aroA (SAMN04487945_0062, A0A1I0MH67)
  3-phosphoshikimate + phosphoenolpyruvate = 5-O-(1-carboxyvinyl)-3-phosphoshikimate + phosphate [RHEA:21256]
Step 7 of 7: chorismate synthase (EC 4.2.3.5). Genes: aroC (SAMN04487945_0058, A0A1I0MGU6)
  5-O-(1-carboxyvinyl)-3-phosphoshikimate = chorismate + phosphate [RHEA:21020]

Pathway: chorismate biosynthesis (metabolic intermediate biosynthesis) in Halobacterium jilantaiense.
